Pitalicum (Penicillium-GEMs): superpathway of branched chain amino acid biosynthesis
Organism: Penicillium italicum
12 reactions and 13 genes.
The model file names no subsystems; reactions are grouped by the subsystem or pathway that their identifiers have in BiGG, VMH, KEGG or MetaCyc, so a group may be only a fragment of its pathway.

1. no name LEUAMINOTRANS-ENZRXN (BRANCHED-CHAINAMINOTRANSFERLEU-RXN)
   L-leucine + 2-oxoglutarate <-> L-glutamate + 4-methyl-2-oxopentanoate  (CCO-CYTOSOL)
   Genes: KGO76940.1 or KGO77763.1

2. no name ENZRXN-12276 (BRANCHED-CHAINAMINOTRANSFERILEU-RXN)
   L-isoleucine + 2-oxoglutarate <-> (S)-3-methyl-2-oxopentanoate + L-glutamate  (CCO-CYTOSOL)
   Genes: KGO77763.1 or KGO75112.1

3. no name ENZRXN-17263 (ACETOLACTSYN-RXN)
   2 pyruvate + H+ -> (S)-2-acetolactate + CO2  (CCO-CYTOSOL)
   Genes: (KGO77907.1) and (KGO68504.1)

4. (R)-2,3-dihydroxy-3-methylbutanoate:NADP+ oxidoreductase (isomerizing) (ACETOLACTREDUCTOISOM-RXN)
   H+ + (S)-2-acetolactate + NADPH -> (2R)-2,3-dihydroxy-3-methylbutanoate + NADP+  (CCO-CYTOSOL)
   Genes: KGO73702.1

5. no name ENZRXN-23036 (DIHYDROXYISOVALDEHYDRAT-RXN)
   (2R)-2,3-dihydroxy-3-methylbutanoate -> 3-methyl-2-oxobutanoate + H2O  (CCO-CYTOSOL)
   Genes: KGO71750.1 or KGO75200.1

6. no name ENZRXN0-6250 (2-ISOPROPYLMALATESYN-RXN)
   3-methyl-2-oxobutanoate + H2O + acetyl-CoA -> (2S)-2-isopropylmalate + coenzyme A + H+  (CCO-CYTOSOL)
   Genes: KGO74972.1

7. 3-isopropylmalate dehydratase (3-ISOPROPYLMALISOM-RXN)
   (2S)-2-isopropylmalate <-> H2O + 2-isopropylmaleate  (CCO-CYTOSOL)
   Genes: KGO76142.1

8. 3-isopropylmalate dehydratase (RXN-8991)
   (2R,3S)-3-isopropylmalate <-> H2O + 2-isopropylmaleate  (CCO-CYTOSOL)
   Genes: KGO76142.1

9. 2-aceto-2-hydroxy-butyrate synthase (ACETOOHBUTSYN-RXN)
   2-oxobutanoate + pyruvate + H+ -> (S)-2-aceto-2-hydroxybutanoate + CO2  (CCO-CYTOSOL)
   Genes: (KGO77907.1) and (KGO68504.1)

10. no name ACETOOHBUTREDUCTOISOM-ENZRXN (ACETOOHBUTREDUCTOISOM-RXN)
   (S)-2-aceto-2-hydroxybutanoate + H+ + NADPH -> NADP+ + (R)-2,3-dihydroxy-3-methylpentanoate  (CCO-CYTOSOL)
   Genes: KGO73702.1 or KGO73703.1

11. 2,3-Dihydroxy-3-methylvalerate dehydratase (DIHYDROXYMETVALDEHYDRAT-RXN)
   (R)-2,3-dihydroxy-3-methylpentanoate -> H2O + (S)-3-methyl-2-oxopentanoate  (CCO-CYTOSOL)

12. threo-Ds-3-isopropylmalate dehydrogenase (3-ISOPROPYLMALDEHYDROG-RXN)
   (2R,3S)-3-isopropylmalate + NAD+ -> (2S)-2-isopropyl-3-oxosuccinate + NADH + H+  (CCO-CYTOSOL)
   Genes: KGO71149.1 or KGO74242.1

Genes: KGO76940.1, KGO77763.1, KGO76142.1, KGO77907.1, KGO68504.1, KGO73702.1, KGO73703.1, KGO71750.1, KGO75200.1, KGO75112.1, KGO71149.1, KGO74242.1, KGO74972.1